xylitol degradation

Organism: Zea mays CML103
Source: MaizeGDB_E2P2_CML103 E2P2 pathway table (computationally predicted pathway/genome database)

Identifier: LARABITOLUTIL-PWY
Synonyms: L-arabitol and xylitol utilization; L-arabitol and xylitol degradation
Pathway class: Xylitol Degradation
Linked pathways: D-xylulose 5-phosphate -> pentose phosphate pathway (non-oxidative branch)
Evidence in the reference record: computational

Reaction steps:
1. NAD+ + xylitol => D-xylulose + NADH + H+ (EC 1.1.1.9; D-XYLULOSE-REDUCTASE-RXN)
   enzyme: D-xylulose reductase, encoded by Zm00021ab213610
2. D-xylulose + ATP => H+ + D-xylulose 5-phosphate + ADP (EC 2.7.1.17; XYLULOKIN-RXN)
   enzyme: xylulokinase, encoded by Zm00021ab110320

Genes (2): Zm00021ab213610, Zm00021ab110320
